Pathway: Vancomycin resistance - Methylocaldum marinum
KEGG pathway mmai01502
Organism: Methylocaldum marinum (Prokaryotes > Bacteria > other Gammaproteobacteria > Methylocaldum)
Derived from the reference map by orthology, which does not show that the pathway is active here.
Class: Human Diseases > Drug resistance: antimicrobial

[Genes]
- sS8_4641: phospho-N-acetylmuramoyl-pentapeptide transferase [K01000; EC 2.7.8.13]
- sS8_1253: alanine racemase [K01775; EC 5.1.1.1]
- sS8_4647: D-alanine--D-alanine ligase [K01921; EC 6.3.2.4]
- sS8_4640: UDP-N-acetylmuramoyl-tripeptide--D-alanyl-D-alanine ligase [K01929; EC 6.3.2.10]
- sS8_4644: undecaprenyldiphospho-muramoylpentapeptide beta-N-acetylglucosaminyltransferase [K02563; EC 2.4.1.227]
